# Pentose phosphate pathway - Rummeliibacillus stabekisii
KEGG pathway rst00030
Organism: Rummeliibacillus stabekisii (Prokaryotes > Bacteria > Bacilli > Rummeliibacillus)
Genes are placed on KEGG's reference pathway by orthology. The organism may not use every step.
Only part of this genome's gene assignments is listed here.
Class: Metabolism > Carbohydrate metabolism

The pentose phosphate pathway is a process of glucose turnover that produces NADPH as reducing equivalents and pentoses as essential parts of nucleotides. There are two different phases in the pathway. One is irreversible oxidative phase in which glucose-6P is converted to ribulose-5P by oxidative decarboxylation, and NADPH is generated. The other is reversible non-oxidative phase in which phosphorylated sugars are interconverted to generate xylulose-5P, ribulose-5P, and ribose-5P. Phosphoribosyl pyrophosphate (PRPP) formed from ribose-5P is an activated compound used in the biosynthesis of histidine and purine/pyrimidine nucleotides. This pathway map also shows the Entner-Doudoroff pathway where 6-P-gluconate is dehydrated and then cleaved into pyruvate and glyceraldehyde-3P.

Pentose phosphate pathway, non-oxidative phase, fructose-6P => ribose-5P (module M00007, complete in this genome)
1) D-Fructose 6-phosphate + D-Glyceraldehyde 3-phosphate <=> D-Erythrose 4-phosphate + D-Xylulose 5-phosphate (R01067, EC 2.2.1.1). Catalysed by transketolase: ATY39_03490.
2) D-Erythrose 4-phosphate + D-Fructose 6-phosphate <=> Sedoheptulose 7-phosphate + D-Glyceraldehyde 3-phosphate. Sedoheptulose 7-phosphate + D-Glyceraldehyde 3-phosphate <=> D-Erythrose 4-phosphate + D-Fructose 6-phosphate (R08575, EC 2.2.1.2). Catalysed by transaldolase: ATY39_16760.
3) Sedoheptulose 7-phosphate + D-Glyceraldehyde 3-phosphate <=> D-Ribose 5-phosphate + D-Xylulose 5-phosphate (R01641, EC 2.2.1.1). Catalysed by transketolase: ATY39_03490.
4) D-Xylulose 5-phosphate <=> D-Ribulose 5-phosphate. D-Ribulose 5-phosphate <=> D-Xylulose 5-phosphate (R01529, EC 5.1.3.1). Catalysed by ribulose-phosphate 3-epimerase: ATY39_02410.
5) D-Ribulose 5-phosphate <=> D-Ribose 5-phosphate. D-Ribose 5-phosphate <=> D-Ribulose 5-phosphate (R01056, EC 5.3.1.6). Catalysed by ribose 5-phosphate isomerase B: ATY39_16825.

Pentose phosphate pathway (Pentose phosphate cycle) (module M00004, partly present)
1) beta-D-Glucose 6-phosphate => D-Glucono-1,5-lactone 6-phosphate. Reaction R02736 or R10907.
2) D-Glucono-1,5-lactone 6-phosphate => 6-Phospho-D-gluconate. Reaction R02035.
3) 6-Phospho-D-gluconate => D-Ribulose 5-phosphate. 6-Phospho-D-gluconate + NADP+ <=> D-Ribulose 5-phosphate + CO2 + NADPH + H+ (R01528, EC 1.1.1.44). Catalysed by 6-phosphogluconate dehydrogenase: ATY39_03395. Alternatively: 6-Phospho-D-gluconate + NAD+ <=> D-Ribulose 5-phosphate + CO2 + NADH + H+ (R10221, EC 1.1.1.343). Catalysed by 6-phosphogluconate dehydrogenase: ATY39_03395.
4) D-Ribulose 5-phosphate <=> D-Xylulose 5-phosphate. Reaction R01529 (ATY39_02410), as in step 4 of module M00007.
5) From the product of step 3: D-Ribulose 5-phosphate <=> D-Ribose 5-phosphate. Reaction R01056 (ATY39_16825), as in step 5 of module M00007.
6) D-Ribose 5-phosphate + D-Xylulose 5-phosphate <=> Sedoheptulose 7-phosphate + D-Glyceraldehyde 3-phosphate. Reaction R01641 (ATY39_03490), as in step 3 of module M00007.
7) Sedoheptulose 7-phosphate + D-Glyceraldehyde 3-phosphate <=> D-Erythrose 4-phosphate + D-Fructose 6-phosphate. Reaction R08575 (ATY39_16760), as in step 2 of module M00007.
8) D-Erythrose 4-phosphate + D-Xylulose 5-phosphate <=> D-Fructose 6-phosphate + D-Glyceraldehyde 3-phosphate. Reaction R01067 (ATY39_03490), as in step 1 of module M00007.
9) D-Fructose 6-phosphate <=> alpha-D-Glucose 6-phosphate. alpha-D-Glucose 6-phosphate <=> D-Fructose 6-phosphate (R13199, EC 5.3.1.9). Catalysed by glucose-6-phosphate isomerase: ATY39_10190.
10) alpha-D-Glucose 6-phosphate <=> beta-D-Glucose 6-phosphate (R02739, EC 5.3.1.9). Catalysed by glucose-6-phosphate isomerase: ATY39_10190.

Formaldehyde assimilation, ribulose monophosphate pathway (module M00345, partly present)
1) D-Ribulose 5-phosphate + Formaldehyde <=> D-arabino-Hex-3-ulose 6-phosphate. Reaction R05338.
2) D-arabino-Hex-3-ulose 6-phosphate <=> D-Fructose 6-phosphate. Reaction R05339.
3) D-Fructose 6-phosphate => D-Fructose 1,6-bisphosphate. ATP + D-Fructose 6-phosphate <=> ADP + D-Fructose 1,6-bisphosphate (R00756, EC 2.7.1.11). Catalysed by 6-phosphofructokinase 1: ATY39_09080.
4) D-Fructose 1,6-bisphosphate <=> D-Glyceraldehyde 3-phosphate. D-Fructose 1,6-bisphosphate <=> Glycerone phosphate + D-Glyceraldehyde 3-phosphate (R01068, EC 4.1.2.13). Catalysed by fructose-bisphosphate aldolase, class II: ATY39_16755.

Further reactions
* D-Ribose 5-phosphate <=> 5-Phospho-alpha-D-ribose 1-diphosphate. ATP + D-Ribose 5-phosphate <=> AMP + 5-Phospho-alpha-D-ribose 1-diphosphate (R01049, EC 2.7.6.1). Catalysed by ribose-phosphate pyrophosphokinase: ATY39_15380.
* D-Fructose 1,6-bisphosphate => D-Fructose 6-phosphate. D-Fructose 1,6-bisphosphate + H2O <=> D-Fructose 6-phosphate + Orthophosphate (R00762, EC 3.1.3.11). Catalysed by fructose-1,6-bisphosphatase II: glpX (ATY39_16770).
* alpha-D-Glucose 6-phosphate <=> beta-D-Fructose 6-phosphate (R02740, EC 5.3.1.9). Catalysed by glucose-6-phosphate isomerase: ATY39_10190.
* D-Gluconic acid => 6-Phospho-D-gluconate. ATP + D-Gluconic acid <=> ADP + 6-Phospho-D-gluconate (R01737, EC 2.7.1.12). Catalysed by gluconokinase: ATY39_03400.
* D-Gluconic acid => 2-Keto-D-gluconic acid. D-Gluconic acid + FAD <=> 2-Keto-D-gluconic acid + FADH2 (R01741, EC 1.1.99.3). Catalysed by gluconate 2-dehydrogenase alpha chain: ATY39_12790; gluconate 2-dehydrogenase gamma chain: ATY39_12795.
* D-Ribose <=> D-Ribose 5-phosphate. ATP + D-Ribose <=> ADP + D-Ribose 5-phosphate (R01051, EC 2.7.1.15). Catalysed by ribokinase: ATY39_00830.
* alpha-D-Ribose 1-phosphate <=> D-Ribose 5-phosphate (R01057, EC 5.4.2.7). Catalysed by phosphopentomutase: ATY39_03540.
* beta-D-Glucose <=> D-Glucono-1,5-lactone. beta-D-Glucose + NAD+ <=> D-Glucono-1,5-lactone + NADH + H+ (R01520, EC 1.1.1.47). Catalysed by glucose 1-dehydrogenase: ATY39_10115.
* beta-D-Glucose <=> D-Glucono-1,5-lactone. beta-D-Glucose + NADP+ <=> D-Glucono-1,5-lactone + NADPH + H+ (R01521, EC 1.1.1.47). Catalysed by glucose 1-dehydrogenase: ATY39_10115.
* 2-Deoxy-D-ribose 1-phosphate <=> 2-Deoxy-D-ribose 5-phosphate (R02749, EC 5.4.2.7). Catalysed by phosphopentomutase: ATY39_03540.
* 2-Deoxy-D-ribose 5-phosphate <=> D-Glyceraldehyde 3-phosphate. 2-Deoxy-D-ribose 5-phosphate <=> D-Glyceraldehyde 3-phosphate + Acetaldehyde (R01066, EC 4.1.2.4). Catalysed by deoxyribose-phosphate aldolase: ATY39_04250.
* Deoxyribose <=> 2-Deoxy-D-ribose 5-phosphate. 2-Deoxy-D-ribose 5-phosphate + ADP <=> Deoxyribose + ATP (R02750, EC 2.7.1.15). Catalysed by ribokinase: ATY39_00830.

Modules complete in this genome
* PRPP biosynthesis, ribose-5P => PRPP (M00005)
* Pentose phosphate pathway, non-oxidative phase, fructose-6P => ribose-5P (M00007)
